Protein biosynthesis > translation elongation > eEF2 mRNA-translocation factor activity > regulatory eEF2 diphthamide-modification > diphthamide biosynthesis co-chaperone (DPH4)
Amborella trichopoda, MapMan bin assignment (PLAZA 5.0)

Identifier: 17.5.2.2.4
Parent bin: Protein biosynthesis > translation elongation > eEF2 mRNA-translocation factor activity > regulatory eEF2 diphthamide-modification

Genes assigned to this bin (1):
- ATR0605G347
